A KEGG organism pathway
Organism: Persicobacter psychrovividus (Prokaryotes > Bacteria > Bacteroidota > Persicobacter)
Genes are placed on KEGG's reference pathway by orthology. The organism may not use every step.

## Reaction sequence 1
(1) Phosphatidate => CDP-diacylglycerol. CTP + Phosphatidate <=> Diphosphate + CDP-diacylglycerol (R01799, EC 2.7.7.41). Catalysed by phosphatidate cytidylyltransferase: PEPS_02070.
(2) CDP-diacylglycerol => Phosphatidylserine. CDP-diacylglycerol + L-Serine <=> CMP + Phosphatidylserine (R01800, EC 2.7.8.8). Catalysed by CDP-diacylglycerol---serine O-phosphatidyltransferase: PEPS_24230.
(3) Phosphatidylserine => Phosphatidylethanolamine. Phosphatidylserine <=> Phosphatidylethanolamine + CO2 (R02055, EC 4.1.1.65). Catalysed by phosphatidylserine decarboxylase: psd (PEPS_02050).

## Further reactions
  sn-Glycero-3-phosphocholine => sn-Glycerol 3-phosphate + Choline. sn-Glycero-3-phosphocholine + H2O <=> Choline + sn-Glycerol 3-phosphate (R01030, EC 3.1.4.46). Catalysed by glycerophosphoryl diester phosphodiesterase: glpQ (PEPS_04950).
  sn-Glycerol 3-phosphate <=> Glycerone phosphate. sn-Glycerol 3-phosphate + NAD+ <=> Glycerone phosphate + NADH + H+ (R00842, EC 1.1.1.94). Catalysed by glycerol-3-phosphate dehydrogenase (NAD(P)+): gpsA (PEPS_16640).
  1-Acyl-sn-glycerol 3-phosphate => Phosphatidate. Phosphatidate + CoA <=> 1-Acyl-sn-glycerol 3-phosphate + Acyl-CoA (R02241, EC 2.3.1.51). Catalysed by 1-acyl-sn-glycerol-3-phosphate acyltransferase: plsC (PEPS_19110).
  sn-Glycerol 3-phosphate <=> Glycerone phosphate. sn-Glycerol 3-phosphate + NADP+ <=> Glycerone phosphate + NADPH + H+ (R00844, EC 1.1.1.94). Catalysed by glycerol-3-phosphate dehydrogenase (NAD(P)+): gpsA.
  sn-Glycerol 3-phosphate <=> Glycerone phosphate. sn-Glycerol 3-phosphate + FAD <=> Glycerone phosphate + FADH2 (R00848, EC 1.1.5.3). Catalysed by glycerol-3-phosphate dehydrogenase: PEPS_40010.
  sn-Glycero-3-phosphoethanolamine => Ethanolamine + sn-Glycerol 3-phosphate. sn-Glycero-3-phosphoethanolamine + H2O <=> Ethanolamine + sn-Glycerol 3-phosphate (R01470, EC 3.1.4.46). Catalysed by glycerophosphoryl diester phosphodiesterase: glpQ.
  Phosphatidylglycerophosphate => Phosphatidylglycerol. Phosphatidylglycerophosphate + H2O <=> Phosphatidylglycerol + Orthophosphate (R02029, EC 3.1.3.27). Catalysed by phosphatidylglycerophosphatase B: PEPS_28630.

The pathway described above: Glycerophospholipid metabolism - Persicobacter psychrovividus
KEGG pathway ppsv00564
Class: Metabolism > Lipid metabolism

## Modules complete in this genome
  Phosphatidylethanolamine (PE) biosynthesis, PA => PS => PE (M00093)
